4-aminobutanoate degradation in Phialocephala subalpina

Class: Amino-acid degradation. Proteins placed by automatic annotation (unreviewed entries).

Member: succinate-semialdehyde dehydrogenase (NAD(+)) (EC 1.2.1.24); succinate-semialdehyde dehydrogenase [NAD(P)(+)] (EC 1.2.1.16); succinate-semialdehyde dehydrogenase (NADP(+)) (EC 1.2.1.79). Genes: PAC_20193 (A0A1L7XYZ6)
  succinate semialdehyde + NAD(+) + H2O = succinate + NADH + 2 H(+) [RHEA:13217]
  succinate semialdehyde + NADP(+) + H2O = succinate + NADPH + 2 H(+) [RHEA:13213]
